Organism: Caballeronia hypogeia. Proteins placed by automatic annotation (unreviewed entries).

Sub-pathway: 7,8-diaminononanoate from 8-amino-7-oxononanoate (SAM route)
Step 1 of 1: adenosylmethionine--8-amino-7-oxononanoate transaminase (EC 2.6.1.62). Genes: bioA (AWB79_00392, A0A157Z6L0)
  (8S)-8-amino-7-oxononanoate + S-adenosyl-L-methionine = S-adenosyl-4-methylsulfanyl-2-oxobutanoate + (7R,8S)-7,8-diammoniononanoate [RHEA:16861]

Sub-pathway: biotin from 7,8-diaminononanoate
Step 1 of 2: dethiobiotin synthase (EC 6.3.3.3). Genes: bioD (AWB79_00394, A0A157Z6R1)
  (7R,8S)-7,8-diammoniononanoate + CO2 + ATP = (4R,5S)-dethiobiotin + ADP + phosphate + 3 H(+) [RHEA:15805]
Step 2 of 2: biotin synthase (EC 2.8.1.6). Genes: bioB (AWB79_00395, A0A157Z8E0)
  (4R,5S)-dethiobiotin + (sulfur carrier)-SH + 2 reduced [2Fe-2S]-[ferredoxin] + 2 S-adenosyl-L-methionine = (sulfur carrier)-H + biotin + 2 5'-deoxyadenosine + 2 L-methionine + 2 oxidized [2Fe-2S]-[ferredoxin] [RHEA:22060]

Not placed at a step:
Member: malonyl-[acyl-carrier protein] O-methyltransferase (EC 2.1.1.197). Genes: bioC (AWB79_00290, A0A157Z4Y6)
  malonyl-[ACP] + S-adenosyl-L-methionine = malonyl-[ACP] methyl ester + S-adenosyl-L-homocysteine [RHEA:17105]
Member: 8-amino-7-oxononanoate synthase (EC 2.3.1.47). Genes: bioF (AWB79_00393, A0A157Z8B9)
  6-carboxyhexanoyl-[ACP] + L-alanine + H(+) = (8S)-8-amino-7-oxononanoate + holo-[ACP] + CO2 [RHEA:42288]

Pathway: biotin biosynthesis (cofactor biosynthesis) in Caballeronia hypogeia.
